MapMan bin: Lipid metabolism > glycerolipid synthesis > phosphatidylinositol > phosphatidylinositol synthase
Species: Ostreococcus lucimarinus
Database: MapMan bin assignment (Mercator4 X4, Ensembl Plants 39)
Identifier: 5.2.6.1
Parent bin: Lipid metabolism > glycerolipid synthesis > phosphatidylinositol

Genes assigned to this bin (1):
- OSTLU_7533 (hypothetical protein)
